# Cell cycle organisation > mitosis and meiosis > meiotic recombination > meiotic crossover > class I interference-sensitive crossover pathway > accessory protein (BVF1)

Organism: Utricularia gibba
Source: MapMan bin assignment (PLAZA 5.0)

Genes assigned to this bin (1):
- unitig_61.g26331

Identifier: 13.3.5.5.1.9
Parent bin: Cell cycle organisation > mitosis and meiosis > meiotic recombination > meiotic crossover > class I interference-sensitive crossover pathway
